Pathway: beta-Alanine metabolism - Thermosipho ferrireducens
KEGG pathway tfe00410
Organism: Thermosipho ferrireducens (Prokaryotes > Bacteria > Thermotogota > Thermosipho)
The steps and any description are KEGG's general ones. This genome's genes are matched to them by orthology.
Class: Metabolism > Metabolism of other amino acids

## Reactions
* beta-Alanine => Pantothenate. ATP + (R)-Pantoate + beta-Alanine <=> AMP + Diphosphate + Pantothenate (R02473, EC 6.3.2.1). Catalysed by pantoate--beta-alanine ligase: JYK00_08030.
* L-Aspartate => beta-Alanine. L-Aspartate <=> beta-Alanine + CO2 (R00489, EC 4.1.1.11). Catalysed by aspartate 1-decarboxylase: JYK00_05270.
* 5,6-Dihydrouracil <=> 3-Ureidopropionate. 5,6-Dihydrouracil + H2O <=> 3-Ureidopropionate (R02269, EC 3.5.2.2). Catalysed by dihydropyrimidinase: JYK00_08375.
